Terpenoid backbone biosynthesis - Haemaphysalis longicornis (longhorned tick)
KEGG pathway hlg00900
Organism: Haemaphysalis longicornis (longhorned tick) (Eukaryotes > Animals > other Arthropods > Chelicerates)
Projected from a reference pathway through KEGG orthologs, so not all of it need apply to this organism.
Only part of this genome's gene assignments is listed here.
Class: Metabolism > Metabolism of terpenoids and polyketides

Reactions
  (R)-Mevalonate => (R)-5-Phosphomevalonate. ATP + (R)-Mevalonate <=> ADP + (R)-5-Phosphomevalonate (R02245, EC 2.7.1.36). Catalysed by mevalonate kinase: Mvk (144147371).
  Dimethylallyl diphosphate + Isopentenyl diphosphate => Geranyl diphosphate. Dimethylallyl diphosphate + Isopentenyl diphosphate <=> Diphosphate + Geranyl diphosphate (R01658, EC 2.5.1.1). Catalysed by geranylgeranyl diphosphate synthase, type III: Qm (144155633).
  Geranyl diphosphate + Isopentenyl diphosphate => trans,trans-Farnesyl diphosphate. Geranyl diphosphate + Isopentenyl diphosphate <=> Diphosphate + trans,trans-Farnesyl diphosphate (R02003, EC 2.5.1.10). Catalysed by geranylgeranyl diphosphate synthase, type III: Qm.
  trans,trans-Farnesyl diphosphate + Isopentenyl diphosphate => Geranylgeranyl diphosphate. trans,trans-Farnesyl diphosphate + Isopentenyl diphosphate <=> Diphosphate + Geranylgeranyl diphosphate (R02061, EC 2.5.1.29). Catalysed by geranylgeranyl diphosphate synthase, type III: Qm.
